ROS detoxification in Phascolarctos cinereus
Subsystem of 38626 (GEMsforTrophicLevels), a genome-scale metabolic model of Phascolarctos cinereus. It holds 10 reactions and 4 genes.

reaction | equation | compartment | EC | gene rule | PMID
HMR_3960 | 2 H+ + 2 O2- => H2O2 + O2 | cytosol | 1.15.1.1 | SOD3 or SOD1 or SOD2 | 17603022, 6240978, 7876265
HMR_3980 | 2 H2O2 => 2 H2O + O2 | cytosol | 1.11.1.6 | CAT | 12054464, 1657986
HMR_3982 | 2 H2O2 => 2 H2O + O2 | mitochondria | 1.11.1.6 | CAT | 12054464, 1657986
HMR_4767 | bilirubin + bilirubin-bisglucuronoside => 2 bilirubin-monoglucuronoside | endoplasmic reticulum | 2.4.1.95 | - | -
HMR_6608 | hydroxide <=> hydroxyl radical | cytosol | - | - | -
HMR_8409 | 2 H+ + 2 O2- => H2O2 + O2 | extracellular | 1.15.1.1 | SOD3 | -
HMR_8410 | 2 H+ + 2 O2- => H2O2 + O2 | mitochondria | 1.15.1.1 | SOD2 | -
HMR_8413 | 2 H+ + 2 O2- => H2O2 + O2 | nucleus | 1.15.1.1 | SOD1 | -
HMR_8415 | 2 H+ + 2 O2- => H2O2 + O2 | peroxisome | 1.15.1.1 | SOD1 | -
Catalase | 2 H2O2 => 2 H2O + O2 | endoplasmic reticulum | - | - | -

Genes: SOD3, SOD1, SOD2, CAT